Aromatic Compound degradation in Desulfococcus multivorans DSM 2059
Subsystem of EMBL GEMs Desulfococcus multivorans DSM 2059, a genome-scale metabolic model of Desulfococcus multivorans DSM 2059. It holds 10 reactions and 9 genes.
The model file names no subsystems; reactions are grouped by the subsystem or pathway that their identifiers have in BiGG, VMH, KEGG or MetaCyc, so a group may be only a fragment of its pathway.

- NAD+ + 3-Hydroxypimelyl-CoA <-> H+ + NADH + 3-Oxopimeloyl-CoA in the cytosol. 3-hydroxypimeloyl-CoA dehydrogenase (EC 1.1.1.35), encoded by WP_020875241.1 or WP_020877084.1 or WP_020878748.1 or WP_040415271.1.
- CoA + 3-Oxopimeloyl-CoA <-> Acetyl-CoA + 5 H+ + Glutaryl-CoA in the cytosol. Oxopimelylcoa:glutarylcoa acyltransferase (EC 2.3.1.16), encoded by WP_020877220.1.
- ATP + CoA + 4 H+ + Benzoate -> AMP + Diphosphate + Benzoyl-CoA in the cytosol. Benzoate CoA ligase (EC 6.2.1.25), encoded by WP_020875281.1.
- 6 H+ [periplasm] + Benzoyl-CoA [cytosol] + Ferredoxin (reduced form 4:2) [cytosol] <-> 4 H+ [cytosol] + Cyclohexa-1,5-dienecarbonyl-CoA [cytosol] + Ferredoxin (oxidized form 4:2) [cytosol]. BenzoylCoA reductase (Ech associated, periplasm) 6 protons, no gene assigned.
- H2O + Cyclohexa-1,5-dienecarbonyl-CoA <-> 6-Hydroxycyclohex-1-ene-1-carboxyl-CoA in the cytosol. Cyclohexa-1,5-dienecarbonyl-CoA hydro-lyase (EC 4.2.1.100), encoded by WP_020875290.1.
- NAD+ + 6-Hydroxycyclohex-1-ene-1-carboxyl-CoA <-> 5 H+ + NADH + 6-oxocyclohex-1-ene-1-carboxyl-CoA in the cytosol. 6-hydroxycyclohex-1-ene-1-carbonyl CoA dehydrogenase (EC 1.1.1.368), no gene assigned.
- 4 H+ + Succinyl-CoA + Benzoate <-> Succinate + Benzoyl-CoA in the cytosol. Succinyl:benzoate CoA transferase, encoded by WP_020875967.1.
- 4-Hydroxybenzoate + Succinyl-CoA <-> Succinate + 4 hydroxybenoyl CoA in the cytosol. Succinyl:4-hydroxybenzoate CoA transferase, encoded by WP_020875967.1.
- 4-Hydroxybenzoate + ATP + CoA -> AMP + Diphosphate + 4 hydroxybenoyl CoA in the cytosol. 4-hydroxybenzoate--coenzyme A ligase (EC 6.2.1.27), encoded by WP_020875281.1.
- 3-Hydroxypimelyl-CoA -> 4 H+ + 2 H2O + 6-oxocyclohex-1-ene-1-carboxyl-CoA in the cytosol. 6-oxo-cyclohex-1-ene-carbonyl-CoA hydrolase (EC 3.7.1.21), encoded by WP_020875289.1.

Genes: WP_020875241.1, WP_020877084.1, WP_020878748.1, WP_040415271.1, WP_020875281.1, WP_020875290.1, WP_020875289.1, WP_020877220.1, WP_020875967.1